UMP biosynthesis via salvage pathway in Mycobacterium paraseoulense

Class: Pyrimidine metabolism. Proteins placed by automatic annotation (unreviewed entries).

Sub-pathway: UMP from uracil
Step 1 of 1: uracil phosphoribosyltransferase (EC 2.4.2.9). Genes: upp (BST39_05435, A0A1X0IER4)
  UMP + diphosphate = 5-phospho-alpha-D-ribose 1-diphosphate + uracil [RHEA:13017]
